Organism: Haloglomus halophilum ZY41, genome GCF_024298885.1 (Euryarchaeota); 4 of 8 orthologous groups of one pathway present.

- CysH, Phosphoadenylyl sulfate (PAPS) reductase (COG0175; EC 1.8.4.8): NL114_RS08300 (WP_254824323.1, 498 aa), NL114_RS15525 (WP_254821827.1, 322 aa)
  [thioredoxin]-disulfide + sulfite + adenosine 3',5'-bisphosphate + 2 H(+) = [thioredoxin]-dithiol + 3'-phosphoadenylyl sulfate
- CysI, Sulfite reductase beta subunit (hemoprotein) (COG0155; EC 1.8.1.2): NL114_RS05755 (WP_254823842.1, 607 aa), NL114_RS09075 (WP_254824468.1, 589 aa)
  hydrogen sulfide + 3 NADP(+) + 3 H2O = sulfite + 3 NADPH + 4 H(+)
- CysE, Serine acetyltransferase (COG1045; EC 2.3.1.30): NL114_RS14655 (WP_254821661.1, 201 aa)
  L-serine + acetyl-CoA = O-acetyl-L-serine + CoA
- CysK, Cysteine synthase (COG0031; EC 2.5.1.47): NL114_RS09480 (WP_286671106.1, 313 aa), NL114_RS19415 (WP_254822566.1, 337 aa)
  O-acetyl-L-serine + hydrogen sulfide = L-cysteine + acetate
Not found in this genome: CysN (COG2895), MET3 (COG2046), CysC (COG0529), CysJ (COG0369)

Pathway or system: Cysteine biosynthesis.
